Organism: Brassica napus
Source: MapMan bin assignment (PLAZA 5.0)

Genes assigned to this bin (3):
- C07p47490
- A03p49440
- C06p10680

MapMan bin: Cell cycle organisation > mitosis and meiosis > chromatin condensation > condensin II complex > component CAP-D2B
Identifier: 13.3.1.3.1
Parent bin: Cell cycle organisation > mitosis and meiosis > chromatin condensation > condensin II complex
